A KEGG organism pathway
Organism: Empedobacter haloabium (Prokaryotes > Bacteria > Betaproteobacteria > unclassified Telluria group)
The steps and any description are KEGG's general ones. This genome's genes are matched to them by orthology.

[Reaction sequence 1]
(1) alpha-D-Glucose => alpha-D-Glucose 6-phosphate. ATP + alpha-D-Glucose <=> ADP + alpha-D-Glucose 6-phosphate (R01786, EC 2.7.1.2). Catalysed by glucokinase: E7V67_005230, E7V67_021460.
(2) alpha-D-Glucose 6-phosphate <=> D-Fructose 6-phosphate (R13199, EC 5.3.1.9). Catalysed by glucose-6-phosphate isomerase: pgi (E7V67_020270).
(3) D-Fructose 6-phosphate => D-Fructose 1,6-bisphosphate. ATP + D-Fructose 6-phosphate <=> ADP + D-Fructose 1,6-bisphosphate (R00756, EC 2.7.1.11). Catalysed by ATP-dependent phosphofructokinase / diphosphate-dependent phosphofructokinase: E7V67_001425, E7V67_014810.
(4) D-Fructose 1,6-bisphosphate <=> Glycerone phosphate + D-Glyceraldehyde 3-phosphate (R01068, EC 4.1.2.13). Catalysed by fructose-bisphosphate aldolase, class II: fba (E7V67_001665).
(5) Glycerone phosphate <=> D-Glyceraldehyde 3-phosphate. D-Glyceraldehyde 3-phosphate <=> Glycerone phosphate (R01015, EC 5.3.1.1). Catalysed by triosephosphate isomerase (TIM): tpiA (E7V67_018320).
(6) D-Glyceraldehyde 3-phosphate <=> 3-Phospho-D-glyceroyl phosphate. D-Glyceraldehyde 3-phosphate + Orthophosphate + NAD+ <=> 3-Phospho-D-glyceroyl phosphate + NADH + H+ (R01061, EC 1.2.1.12). Catalysed by glyceraldehyde 3-phosphate dehydrogenase (phosphorylating): gap (E7V67_005135).
(7) 3-Phospho-D-glyceroyl phosphate <=> 3-Phospho-D-glycerate. ATP + 3-Phospho-D-glycerate <=> ADP + 3-Phospho-D-glyceroyl phosphate (R01512, EC 2.7.2.3). Catalysed by phosphoglycerate kinase: E7V67_001655.
(8) 3-Phospho-D-glycerate <=> 2-Phospho-D-glycerate. 2-Phospho-D-glycerate <=> 3-Phospho-D-glycerate (R01518, EC 5.4.2.11). Catalysed by 2,3-bisphosphoglycerate-dependent phosphoglycerate mutase: gpmA (E7V67_025060); 2,3-bisphosphoglycerate-dependent phosphoglycerate mutase: E7V67_003460.
(9) 2-Phospho-D-glycerate <=> Phosphoenolpyruvate. 2-Phospho-D-glycerate <=> Phosphoenolpyruvate + H2O (R00658, EC 4.2.1.11). Catalysed by enolase 1/2/3: eno (E7V67_020000).
(10) Phosphoenolpyruvate => Pyruvate. ATP + Pyruvate <=> ADP + Phosphoenolpyruvate (R00200, EC 2.7.1.40). Catalysed by pyruvate kinase: pyk (E7V67_001660).

[Reaction sequence 2]
(1) Oxaloacetate => Phosphoenolpyruvate. GTP + Oxaloacetate <=> GDP + Phosphoenolpyruvate + CO2 (R00431, EC 4.1.1.32). Catalysed by phosphoenolpyruvate carboxykinase (GTP): E7V67_025975. Alternatively: ITP + Oxaloacetate <=> IDP + Phosphoenolpyruvate + CO2 (R00726, EC 4.1.1.32). Catalysed by phosphoenolpyruvate carboxykinase (GTP): E7V67_025975.
(2) Phosphoenolpyruvate <=> 2-Phospho-D-glycerate. Reaction R00658 (eno), as in step 9 of reaction sequence 1.
(3) 2-Phospho-D-glycerate <=> 3-Phospho-D-glycerate. Reaction R01518 (gpmA, E7V67_003460), as in step 8 of reaction sequence 1.
(4) 3-Phospho-D-glycerate <=> 3-Phospho-D-glyceroyl phosphate. Reaction R01512 (E7V67_001655), as in step 7 of reaction sequence 1.
(5) 3-Phospho-D-glyceroyl phosphate <=> D-Glyceraldehyde 3-phosphate. Reaction R01061 (gap), as in step 6 of reaction sequence 1.
(6) D-Glyceraldehyde 3-phosphate <=> Glycerone phosphate. Reaction R01015 (tpiA), as in step 5 of reaction sequence 1.
(7) Glycerone phosphate + D-Glyceraldehyde 3-phosphate <=> D-Fructose 1,6-bisphosphate. Reaction R01068 (fba), as in step 4 of reaction sequence 1.
(8) D-Fructose 1,6-bisphosphate => D-Fructose 6-phosphate. D-Fructose 1,6-bisphosphate + H2O <=> D-Fructose 6-phosphate + Orthophosphate (R00762, EC 3.1.3.11). Catalysed by fructose-1,6-bisphosphatase I: E7V67_021800.

[Reaction sequence 3]
(1) Pyruvate + Thiamin diphosphate => 2-(alpha-Hydroxyethyl)thiamine diphosphate. Pyruvate + Thiamin diphosphate <=> 2-(alpha-Hydroxyethyl)thiamine diphosphate + CO2 (R00014, EC 1.2.4.1). Catalysed by pyruvate dehydrogenase E1 component: aceE (E7V67_021335).
(2) 2-(alpha-Hydroxyethyl)thiamine diphosphate + Enzyme N6-(lipoyl)lysine <=> [Dihydrolipoyllysine-residue acetyltransferase] S-acetyldihydrolipoyllysine + Thiamin diphosphate (R03270, EC 1.2.4.1). Catalysed by pyruvate dehydrogenase E1 component: aceE.
(3) [Dihydrolipoyllysine-residue acetyltransferase] S-acetyldihydrolipoyllysine <=> Acetyl-CoA + Enzyme N6-(dihydrolipoyl)lysine. Acetyl-CoA + Enzyme N6-(dihydrolipoyl)lysine <=> CoA + [Dihydrolipoyllysine-residue acetyltransferase] S-acetyldihydrolipoyllysine (R02569, EC 2.3.1.12). Catalysed by pyruvate dehydrogenase E2 component (dihydrolipoyllysine-residue acetyltransferase): aceF (E7V67_021330).
  Alternative to steps 1-3: Pyruvate => Acetyl-CoA. Pyruvate + CoA + NAD+ <=> Acetyl-CoA + CO2 + NADH + H+ (R00209, EC 1.2.1.104). Catalysed by pyruvate dehydrogenase E1 component: aceE; dihydrolipoyl dehydrogenase: lpdA (E7V67_019030), lpdA (E7V67_021325), E7V67_026175; pyruvate dehydrogenase E2 component (dihydrolipoyllysine-residue acetyltransferase): aceF.
(4) Enzyme N6-(dihydrolipoyl)lysine <=> Enzyme N6-(lipoyl)lysine. Enzyme N6-(dihydrolipoyl)lysine + NAD+ <=> Enzyme N6-(lipoyl)lysine + NADH + H+ (R07618, EC 1.8.1.4). Catalysed by dihydrolipoyl dehydrogenase: lpdA, E7V67_026175.

[Further reactions]
  alpha-D-Glucose <=> beta-D-Glucose (R01602, EC 5.1.3.3). Catalysed by aldose 1-epimerase: E7V67_001865, E7V67_016845, E7V67_017005.
  beta-D-Glucose => beta-D-Glucose 6-phosphate. ATP + beta-D-Glucose <=> ADP + beta-D-Glucose 6-phosphate (R01600, EC 2.7.1.2). Catalysed by glucokinase: E7V67_005230, E7V67_021460.
  alpha-D-Glucose 6-phosphate <=> beta-D-Glucose 6-phosphate (R02739, EC 5.1.3.15, 5.3.1.9). Catalysed by glucose-6-phosphate 1-epimerase: E7V67_022830; glucose-6-phosphate isomerase: pgi.
  alpha-D-Glucose 6-phosphate <=> beta-D-Fructose 6-phosphate (R02740, EC 5.3.1.9). Catalysed by glucose-6-phosphate isomerase: pgi.
  D-Fructose 6-phosphate <=> D-Fructose 1,6-bisphosphate. Diphosphate + D-Fructose 6-phosphate <=> Orthophosphate + D-Fructose 1,6-bisphosphate (R00764, EC 2.7.1.90). Catalysed by ATP-dependent phosphofructokinase / diphosphate-dependent phosphofructokinase: E7V67_001425, E7V67_014810.
  Pyruvate <=> Phosphoenolpyruvate. ATP + Pyruvate + H2O <=> AMP + Phosphoenolpyruvate + Orthophosphate (R00199, EC 2.7.9.2). Catalysed by pyruvate, water dikinase: ppsA (E7V67_014815), ppsA (E7V67_015295).
  Acetate => Acetyl-CoA. ATP + Acetate + CoA <=> AMP + Diphosphate + Acetyl-CoA (R00235, EC 6.2.1.1). Catalysed by acetyl-CoA synthetase: acs (E7V67_005435).
  Acetaldehyde <=> Acetate. Acetaldehyde + NAD+ + H2O <=> Acetate + NADH + H+ (R00710, EC 1.2.1.3). Catalysed by aldehyde dehydrogenase (NAD+): E7V67_004620, E7V67_022275.
  Ethanol <=> Acetaldehyde. Ethanol + NADP+ <=> Acetaldehyde + NADPH + H+ (R00746, EC 1.1.1.2). Catalysed by alcohol dehydrogenase (NADP+): E7V67_022520.
  Ethanol <=> Acetaldehyde. Ethanol + NAD+ <=> Acetaldehyde + NADH + H+ (R00754, EC 1.1.1.1). Catalysed by S-(hydroxymethyl)glutathione dehydrogenase / alcohol dehydrogenase: E7V67_003570; alcohol dehydrogenase, propanol-preferring: E7V67_014830.
  D-Glucose 1-phosphate <=> alpha-D-Glucose 6-phosphate (R00959, EC 5.4.2.2). Catalysed by phosphoglucomutase: E7V67_021490; phosphomannomutase / phosphoglucomutase: E7V67_002885.

[Compounds on the reference map, across all species]
Pyruvate; Acetyl-CoA; D-Glucose; Acetate; Oxaloacetate; Thiamin diphosphate; Phosphoenolpyruvate; Acetaldehyde; D-Fructose 6-phosphate; D-Glucose 1-phosphate; Glycerone phosphate; D-Glyceraldehyde 3-phosphate; (S)-Lactate; 3-Phospho-D-glycerate; beta-D-Glucose; 3-Phospho-D-glyceroyl phosphate; alpha-D-Glucose; D-Fructose 1,6-bisphosphate; Ethanol; 2-Phospho-D-glycerate; alpha-D-Glucose 6-phosphate; 2,3-Bisphospho-D-glycerate; beta-D-Glucose 6-phosphate; Salicin; 2-(alpha-Hydroxyethyl)thiamine diphosphate; Arbutin; Arbutin 6-phosphate; Salicin 6-phosphate; Enzyme N6-(lipoyl)lysine; Enzyme N6-(dihydrolipoyl)lysine; [Dihydrolipoyllysine-residue acetyltransferase] S-acetyldihydrolipoyllysine

This pathway is Glycolysis / Gluconeogenesis - Empedobacter haloabium.
KEGG pathway ehb00010
Class: Metabolism > Carbohydrate metabolism

Glycolysis is the process of converting glucose into pyruvate and generating small amounts of ATP (energy) and NADH (reducing power). It is a central pathway that produces important precursor metabolites: six-carbon compounds of glucose-6P and fructose-6P and three-carbon compounds of glycerone-P, glyceraldehyde-3P, glycerate-3P, phosphoenolpyruvate, and pyruvate. Acetyl-CoA, another important precursor metabolite, is produced by oxidative decarboxylation of pyruvate. When the enzyme genes of this pathway are examined in completely sequenced genomes, the reaction steps of three-carbon compounds from glycerone-P to pyruvate form a conserved core module, which is found in almost all organisms and which sometimes contains operon structures in bacterial genomes. Gluconeogenesis is a synthesis pathway of glucose from noncarbohydrate precursors. It is essentially a reversal of glycolysis with minor variations of alternative paths.

[Modules complete in this genome]
  Glycolysis, core module involving three-carbon compounds (M00002)
  Gluconeogenesis, oxaloacetate => fructose-6P (M00003)
  Glycolysis (Embden-Meyerhof pathway), glucose => pyruvate (M00001)
  Pyruvate oxidation, pyruvate => acetyl-CoA (M00307)

[Related pathways]
  Citrate cycle (TCA cycle); Pentose phosphate pathway; Starch and sucrose metabolism; Pyruvate metabolism; Propanoate metabolism; Carbon fixation by Calvin cycle
